Organism: Anthoceros agrestis
Source: MapMan bin assignment (PLAZA 5.0)

SWI/SNF complexes (16):
AagrBONN_evm.TU.Sc2ySwM_344.4854, AagrBONN_evm.TU.Sc2ySwM_228.1766, AagrBONN_evm.TU.Sc2ySwM_362.302, AagrBONN_evm.TU.Sc2ySwM_362.693, AagrBONN_evm.TU.Sc2ySwM_369.484, AagrBONN_evm.TU.Sc2ySwM_228.1015, AagrBONN_evm.TU.Sc2ySwM_369.388, AagrBONN_evm.TU.Sc2ySwM_117.613, AagrBONN_evm.TU.Sc2ySwM_344.3391, AagrBONN_evm.TU.Sc2ySwM_362.1951, AagrBONN_evm.TU.Sc2ySwM_344.2347, AagrBONN_evm.TU.Sc2ySwM_368.1449, AagrBONN_evm.TU.Sc2ySwM_228.3212, AagrBONN_evm.TU.Sc2ySwM_117.2671, AagrBONN_evm.TU.Sc2ySwM_117.635, AagrBONN_evm.TU.Sc2ySwM_344.4348

ISWI complexes (6):
AagrBONN_evm.TU.Sc2ySwM_362.2525 AagrBONN_evm.TU.Sc2ySwM_344.4361 AagrBONN_evm.TU.Sc2ySwM_344.3849 AagrBONN_evm.TU.Sc2ySwM_362.2646 AagrBONN_evm.TU.Sc2ySwM_117.274 AagrBONN_evm.TU.Sc2ySwM_362.896

INO80 complex (3):
AagrBONN_evm.TU.Sc2ySwM_117.3197, AagrBONN_evm.TU.Sc2ySwM_344.4947, AagrBONN_evm.TU.Sc2ySwM_368.1404

SWR1 complex (12):
AagrBONN_evm.TU.Sc2ySwM_117.69, AagrBONN_evm.TU.Sc2ySwM_228.1245, AagrBONN_evm.TU.Sc2ySwM_228.1331, AagrBONN_evm.TU.Sc2ySwM_228.2345, AagrBONN_evm.TU.Sc2ySwM_228.3163, AagrBONN_evm.TU.Sc2ySwM_228.3208, AagrBONN_evm.TU.Sc2ySwM_228.4331, AagrBONN_evm.TU.Sc2ySwM_340.21, AagrBONN_evm.TU.Sc2ySwM_344.3312, AagrBONN_evm.TU.Sc2ySwM_362.2421, AagrBONN_evm.TU.Sc2ySwM_368.3436, AagrBONN_evm.TU.Sc2ySwM_368.463

ETL1 complex (1):
AagrBONN_evm.TU.Sc2ySwM_228.3250

CHD activities (3):
AagrBONN_evm.TU.Sc2ySwM_117.2457 AagrBONN_evm.TU.Sc2ySwM_344.1528 AagrBONN_evm.TU.Sc2ySwM_344.3208

Other activities (16):
AagrBONN_evm.TU.Sc2ySwM_117.1591, AagrBONN_evm.TU.Sc2ySwM_117.2677, AagrBONN_evm.TU.Sc2ySwM_117.3225, AagrBONN_evm.TU.Sc2ySwM_117.3709, AagrBONN_evm.TU.Sc2ySwM_117.768, AagrBONN_evm.TU.Sc2ySwM_228.1549, AagrBONN_evm.TU.Sc2ySwM_228.1653, AagrBONN_evm.TU.Sc2ySwM_228.4216, AagrBONN_evm.TU.Sc2ySwM_228.4217, AagrBONN_evm.TU.Sc2ySwM_340.353, AagrBONN_evm.TU.Sc2ySwM_344.2543, AagrBONN_evm.TU.Sc2ySwM_344.3336, AagrBONN_evm.TU.Sc2ySwM_344.3828, AagrBONN_evm.TU.Sc2ySwM_344.5090, AagrBONN_evm.TU.Sc2ySwM_344.976, AagrBONN_evm.TU.Sc2ySwM_368.3444

MapMan bin: Chromatin organisation > nucleosome remodeling
Identifier: 12.4
Parent bin: Chromatin organisation
Child terms with annotated genes: Chromatin organisation > nucleosome remodeling > SWI/SNF chromatin remodeling complexes (16); Chromatin organisation > nucleosome remodeling > ISWI chromatin remodeling complexes (6); Chromatin organisation > nucleosome remodeling > INO80 chromatin remodeling complex (3); Chromatin organisation > nucleosome remodeling > SWR1 chromatin remodeling complex (12); Chromatin organisation > nucleosome remodeling > ETL1 chromatin remodeling complex (1); Chromatin organisation > nucleosome remodeling > CHD chromatin remodeling activities (3); Chromatin organisation > nucleosome remodeling > other chromatin remodeling activities (16)
